D-Amino acid metabolism - Haliscomenobacter hydrossis
KEGG pathway hhy00470
Organism: Haliscomenobacter hydrossis (Prokaryotes > Bacteria > Bacteroidota > Haliscomenobacter)
Projected from a reference pathway through KEGG orthologs, so not all of it need apply to this organism.
Class: Metabolism > Metabolism of other amino acids

Hydroxyproline degradation, trans-4-hydroxy-L-proline => 2-oxoglutarate (module M00948, partly present)
1) Hydroxyproline <=> cis-4-Hydroxy-D-proline (R03296, EC 5.1.1.8). Catalysed by 4-hydroxyproline epimerase: Halhy_1216.
2) cis-4-Hydroxy-D-proline => 1-Pyrroline-4-hydroxy-2-carboxylate. Reaction R11428. No gene is listed for this step.
3) 1-Pyrroline-4-hydroxy-2-carboxylate => 2,5-Dioxopentanoate. 1-Pyrroline-4-hydroxy-2-carboxylate + H2O <=> 2,5-Dioxopentanoate + Ammonia (R02280, EC 3.5.4.22). Catalysed by 1-pyrroline-4-hydroxy-2-carboxylate deaminase: Halhy_1214.
4) 2,5-Dioxopentanoate => 2-Oxoglutarate. 2,5-Dioxopentanoate + NADP+ + H2O <=> 2-Oxoglutarate + NADPH + H+ (R00264, EC 1.2.1.26). Catalysed by 2,5-dioxopentanoate dehydrogenase: Halhy_1215.

Further reactions
- L-Alanine <=> D-Alanine (R00401, EC 5.1.1.1). Catalysed by Alr-MurF fusion protein: Halhy_3970.
- D-Alanine => D-Alanyl-D-alanine. ATP + 2 D-Alanine <=> ADP + Orthophosphate + D-Alanyl-D-alanine (R01150, EC 6.3.2.4). Catalysed by D-alanine-D-alanine ligase: Halhy_2716, Halhy_2387.
- D-Glutamine => D-Glutamate. D-Glutamine + H2O <=> D-Glutamate + Ammonia (R01579, EC 3.5.1.2). Catalysed by phosphoribosylformylglycinamidine synthase subunit PurQ / glutaminase: Halhy_4319.
- D-Glutamate => UDP-N-acetylmuramoyl-L-alanyl-D-glutamate. ATP + UDP-N-acetylmuramoyl-L-alanine + D-Glutamate <=> ADP + Orthophosphate + UDP-N-acetylmuramoyl-L-alanyl-D-glutamate (R02783, EC 6.3.2.9). Catalysed by UDP-N-acetylmuramoylalanine--D-glutamate ligase: Halhy_1155.
- N-Acetyl-D-glutamate <=> N-Acetyl-L-glutamate (R13097, EC 5.1.1.25). Catalysed by L-Ala-D/L-Glu epimerase / N-acetyl-D-glutamate racemase: Halhy_0602.
- L-Glutamate <=> D-Glutamate (R00260, EC 5.1.1.3). Catalysed by glutamate racemase: Halhy_3181.
- D-Phenylalanine => Phenylpyruvate. D-Phenylalanine + H2O + Quinone <=> Phenylpyruvate + Ammonia + Hydroquinone (R01374, EC 1.4.5.1). Catalysed by D-amino-acid dehydrogenase: Halhy_1217.
- LL-2,6-Diaminoheptanedioate <=> meso-2,6-Diaminoheptanedioate (R02735, EC 5.1.1.7). Catalysed by diaminopimelate epimerase: Halhy_1367.
- meso-2,6-Diaminoheptanedioate => L-Lysine. meso-2,6-Diaminoheptanedioate <=> L-Lysine + CO2 (R00451, EC 4.1.1.20). Catalysed by diaminopimelate decarboxylase: Halhy_0086.
